A KEGG organism pathway
Organism: Mariluticola halotolerans (Prokaryotes > Bacteria > Alphaproteobacteria > Mariluticola)
The steps and any description are KEGG's general ones. This genome's genes are matched to them by orthology.

Reactions
- (5S,6S)-6-Amino-5-hydroxycyclohexa-1,3-diene-1-carboxylate <=> (1R,6S)-6-Amino-5-oxocyclohex-2-ene-1-carboxylate (R09707, EC 5.3.3.17). Catalysed by trans-2,3-dihydro-3-hydroxyanthranilate isomerase: L1P08_05815.
- Chorismate => Anthranilate. Chorismate + L-Glutamine <=> Anthranilate + Pyruvate + L-Glutamate (R00986, EC 4.1.3.27). Catalysed by anthranilate synthase component I: trpE (L1P08_03025); anthranilate synthase component II: L1P08_03020.

Name of this pathway: Phenazine biosynthesis - Mariluticola halotolerans
KEGG pathway mhar00405
Class: Metabolism > Biosynthesis of other secondary metabolites
